Pyrimidine biosynthesis in Turicimonas muris YL45

Genome GCF_016696765.1 (Betaproteobacteria); 8 of 10 orthologous groups present.

- AllB, Dihydroorotase (COG0044; EC 3.5.2.3): I5Q81_RS04830 (WP_066594122.1, 472 aa), I5Q81_RS05375 (WP_066594300.1, 380 aa), I5Q81_RS06085 (WP_066594542.1, 470 aa), I5Q81_RS11695 (WP_066591414.1, 469 aa)
- PyrD, Dihydroorotate dehydrogenase (COG0167; EC 1.3.5.2): I5Q81_RS00150 (WP_066592168.1, 366 aa)
- PyrE, Orotate phosphoribosyltransferase (COG0461; EC 2.4.2.10): I5Q81_RS02220 (WP_066593085.1, 224 aa), I5Q81_RS05880 (WP_066594474.1, 223 aa)
- PyrF, Orotidine-5'-phosphate decarboxylase (COG0284; EC 4.1.1.23): I5Q81_RS08060 (WP_066595180.1, 270 aa)
- Adk, Adenylate kinase (COG0563; EC 2.7.4.3): I5Q81_RS09935 (WP_066590823.1, 217 aa)
- PyrH, Uridylate kinase (COG0528; EC 2.7.4.22): I5Q81_RS02005 (WP_066592990.1, 241 aa)
- Ndk, Nucleoside diphosphate kinase (COG0105; EC 2.7.4.6): I5Q81_RS09430 (WP_066590642.1, 141 aa)
- PyrG, CTP synthase (UTP-ammonia lyase) (COG0504; EC 6.3.4.2): I5Q81_RS12425 (WP_066591703.1, 546 aa)
Not found in this genome: PyrB (COG0540), PyrC (COG0418)
